Organism: Callithrix jacchus

Ligands in cell-cell communication lists:
CORT: listed by ConnectomeDB2025; inferred from the human pair; PMID 9125122, 9650799
SST: listed by ConnectomeDB2025; inferred from the human pair; PMID 1337145, 7988476, 8097479

Receptor: SSTR3